Pathway: Chemical carcinogenesis - DNA adducts - Leptonychotes weddellii (Weddell seal)
KEGG pathway lww05204
Organism: Leptonychotes weddellii (Weddell seal) (Eukaryotes > Animals > Mammals > Carnivora)
The steps and any description are KEGG's general ones. This genome's genes are matched to them by orthology.
Class: Human Diseases > Cancer: overview

[Genes]
  102728673: carbonyl reductase [NADPH] 1 isoform X1 [K00079; EC 1.1.1.184, 1.1.1.189, 1.1.1.197]
  102729772: LOW QUALITY PROTEIN: carbonyl reductase [NADPH] 1-like [K00079; EC 1.1.1.184, 1.1.1.189, 1.1.1.197]
  102735960: arylamine N-acetyltransferase 1 [K00622; EC 2.3.1.5]
  UGT2B4 (102726154): UDP-glucuronosyltransferase 2B4 [K00699; EC 2.4.1.17]
  UGT2A2 (102726664): UDP-glucuronosyltransferase 2A2 isoform X1 [K00699; EC 2.4.1.17]
  102728008: LOW QUALITY PROTEIN: UDP-glucuronosyltransferase 1-6-like [K00699; EC 2.4.1.17]
  102743236: UDP-glucuronosyltransferase 1-1 [K00699; EC 2.4.1.17]
  102743548: UDP-glucuronosyltransferase 1-3 [K00699; EC 2.4.1.17]
  GSTO1 (102727644): glutathione S-transferase omega-1 [K00799; EC 2.5.1.18]
  GSTO2 (102728154): glutathione S-transferase omega-2-like isoform X1 [K00799; EC 2.5.1.18]
  MGST3 (102729366): microsomal glutathione S-transferase 3 [K00799; EC 2.5.1.18]
  MGST2 (102732203): microsomal glutathione S-transferase 2 isoform X5 [K00799; EC 2.5.1.18]
  102737431: LOW QUALITY PROTEIN: glutathione S-transferase theta-1-like [K00799; EC 2.5.1.18]
  102737731: glutathione S-transferase theta-4-like isoform X1 [K00799; EC 2.5.1.18]
  102739149: glutathione S-transferase A4-like [K00799; EC 2.5.1.18]
  102739441: glutathione S-transferase-like [K00799; EC 2.5.1.18]
  102739750: glutathione S-transferase A2-like [K00799; EC 2.5.1.18]
  GSTA4 (102740040): glutathione S-transferase A4 [K00799; EC 2.5.1.18]
  MGST1 (102740495): microsomal glutathione S-transferase 1 [K00799; EC 2.5.1.18]
  102740522: glutathione S-transferase theta-1-like [K00799; EC 2.5.1.18]
  102740820: glutathione S-transferase theta-3-like isoform X2 [K00799; EC 2.5.1.18]
  GSTM3 (102747501): glutathione S-transferase Mu 3 [K00799; EC 2.5.1.18]
  102747986: glutathione S-transferase Mu 1 [K00799; EC 2.5.1.18]
  102733278: sulfotransferase 1A1 [K01014; EC 2.8.2.1]
  EPHX1 (102745377): epoxide hydrolase 1 isoform X1 [K01253; EC 3.3.2.9]
  HPGDS (102750153): hematopoietic prostaglandin D synthase [K04097; EC 5.3.99.2, 2.5.1.18]
  CYP1A1 (102739666): cytochrome P450 1A1 [K07408; EC 1.14.14.1]
  102742108: cytochrome P450 1A2 [K07409; EC 1.14.14.1]
  CYP1B1 (102734979): cytochrome P450 1B1 [K07410; EC 1.14.14.1]
  102741683: cytochrome P450 2C41 [K07413; EC 1.14.14.1]
  102742186: cytochrome P450 2C21 [K07413; EC 1.14.14.1]
  CYP2E1 (102726765): cytochrome P450 2E1 [K07415; EC 1.14.14.-]
  102725583: cytochrome P450 3A12 [K07424; EC 1.14.14.1]
  102745213: cytochrome P450 3A12-like [K07424; EC 1.14.14.1]
  PTGS2 (102726761): prostaglandin G/H synthase 2 [K11987; EC 1.14.99.1]
  GSTK1 (102740258): glutathione S-transferase kappa 1 [K13299; EC 2.5.1.18]
  HSD11B1 (102727001): corticosteroid 11-beta-dehydrogenase isozyme 1 [K15680; EC 1.1.1.146]
  HSD11B1L (102734536): hydroxysteroid 11-beta-dehydrogenase 1-like protein isoform X5 [K15680; EC 1.1.1.146]
  102743807: corticosteroid 11-beta-dehydrogenase isozyme 1-like [K15680; EC 1.1.1.146]
  102730785: glutathione S-transferase P [K23790; EC 2.5.1.18]
  102736804: glutathione S-transferase P-like isoform X1 [K23790; EC 2.5.1.18]
